Gluconeogenesis in Luteimonas gilva

Class: Carbohydrate biosynthesis. Proteins placed by automatic annotation (unreviewed entries).

Member: phosphoenolpyruvate carboxykinase (GTP) (EC 4.1.1.32). Genes: pckG (FCE95_12140, A0A4U5JQU0)
  oxaloacetate + GTP = phosphoenolpyruvate + GDP + CO2 [RHEA:10388]
Member: pyruvate, water dikinase (EC 2.7.9.2). Genes: ppsA (FCE95_03085, A0A4U5JUT3)
  pyruvate + ATP + H2O = phosphoenolpyruvate + AMP + phosphate + 2 H(+) [RHEA:11364]
Member: glucose-6-phosphate isomerase (EC 5.3.1.9). Genes: pgi (FCE95_04825, A0A4U5JXW2)
  alpha-D-glucose 6-phosphate = beta-D-fructose 6-phosphate [RHEA:11816]
Member: triose-phosphate isomerase (EC 5.3.1.1). Genes: tpiA (FCE95_04600, A0A4U5JZ68)
  D-glyceraldehyde 3-phosphate = dihydroxyacetone phosphate [RHEA:18585]
